Pathway: Endocytosis - Galeopterus variegatus (Sunda flying lemur)
KEGG pathway gvr04144
Organism: Galeopterus variegatus (Sunda flying lemur) (Eukaryotes > Animals > Mammals > Dermoptera)
Derived from the reference map by orthology, which does not show that the pathway is active here.
Class: Cellular Processes > Transport and catabolism

Endocytosis is a mechanism for cells to remove ligands, nutrients, and plasma membrane (PM) proteins, and lipids from the cell surface, bringing them into the cell interior. Transmembrane proteins entering through clathrin-dependent endocytosis (CDE) have sequences in their cytoplasmic domains that bind to the APs (adaptor-related protein complexes) and enable their rapid removal from the PM. In addition to APs and clathrin, there are numerous accessory proteins including dynamin. Depending on the various proteins that enter the endosome membrane, these cargoes are sorted to distinct destinations. Some cargoes, such as nutrient receptors, are recycled back to the PM. Ubiquitylated membrane proteins, such as activated growth-factor receptors, are sorted into intraluminal vesicles and eventually end up in the lysosome lumen via multivesicular endosomes (MVEs). There are distinct mechanisms of clathrin-independent endocytosis (CIE) depending upon the cargo and the cell type.

Interactions and regulation (reference wiring, genes placed by orthology)
- TGFBR1/TGFBR2 phosphorylates SMAD2/SMAD3.
- The complex of SH3KBP1 + SH3GL1 group (SH3GL1, SH3GL2, SH3GLB1, SH3GLB2, 103581148 [SH3GL], 103605359 [SH3GL]) + CBL group (CBL, CBLB, CBLC, 103587552 [CBL]) binds EGFR group (EGFR, PDGFRA, FGFR2, FGFR3, FGFR4, IGF1R, 103604776 [EGFR]).
- The complex of EPN3/EPN2/EPN1 + EPS15/EPS15L1 binds EGFR group.
- The complex of CLTA group (CLTA, CLTB, CLTC, 103606977 [CLTC]) + AP2A2 group (AP2A2, AP2A1, AP2M1, AP2S1, 103589184 [AP2A], 103600285 [AP2S1]) binds EHD2.
- CBLB group (CBL, CBLB, CBLC, NEDD4, NEDD4L, MDM2, TRAF6, RNF41, ITCH, SMURF2, SMURF1, WWP1, 103587552 [CBL]) ubiquitinates EGFR group.
- The complex of LDLRAP1 + DAB2 binds LDLR.
- The complex of GRK1 group (GRK1, GRK7, GRK2, GRK3, GRK6, GRK4, GRK5) + ARRB2/ARRB1 phosphorylates CCR5 group (CCR5, CXCR1, CXCR2, CXCR4, 103610478 [CXCR1], 103610742 [CXCR2]).
- RHOA binds IL2RB/IL2RG/103607987 [IL2RA].
- SRC phosphorylates CAV1/CAV2/CAV3.
- EHD3 binds RBSN.
- RBSN binds RAB4A and EHD1.
- RAB4A binds RUFY2/RUFY1.
- EHD1 binds RAB11FIP2/RAB11FIP5/103607704 [RAB11FIP1_2_5].
- RAB11FIP2/RAB11FIP5/103607704 [RAB11FIP1_2_5] binds RAB11A/RAB11B.
- VPS45 binds RBSN.
- CHMP5 binds VPS4A/VPS4B.
- VPS4A/VPS4B binds VTA1.
- CHMP7 binds CHMP4B/CHMP4A/CHMP4C.
- CHMP4B/CHMP4A/CHMP4C binds PDCD6IP.
- CHMP1A/CHMP1B/103596296 [CHMP1] binds the complex of VPS4A/VPS4B + VTA1 and CHMP2A/CHMP2B.
- HGS binds STAM2/STAM.
- MVB12B/MVB12A binds PDCD6IP.

Genes
- 103581148: endophilin-A [K11247]
- ARFGAP1 (103581300): ADP-ribosylation factor GTPase-activating protein 1 isoform X1 [K12492]
- 103581334: sorting nexin-5/6/32 [K17920]
- DNM2 (103581335): dynamin-2 [K23484; EC 3.6.5.5]
- CHMP1A (103581640): charged multivesicular body protein 1a [K12197]
- BIN1 (103581993): myc box-dependent-interacting protein 1 [K12562]
- 103582004: sorting nexin-5/6/32 [K17920]
- 103582563: amphiphysin [K12562]
- 103582623: LOW QUALITY PROTEIN: heat shock 70 kDa protein 6-like [K03283]
- RBSN (103582825): rabenosyn-5 isoform X1 [K12481]
- 103583591: actin related protein 2/3 complex, subunit 5 [K05754]
- ARAP1 (103583816): arf-GAP with Rho-GAP domain, ANK repeat and PH domain-containing protein 1 isoform X1 [K18439]
- 103584044: vacuolar protein sorting-associated protein 29 [K18467]
- RAB7A (103584169): ras-related protein Rab-7a [K07897; EC 3.6.5.2]
- 103584279: sorting nexin-3/12 [K17918]
- RHOA (103584948): transforming protein RhoA [K04513]
- PARD6B (103585053): partitioning defective 6 homolog beta [K06093]
- AGAP3 (103585098): arf-GAP with GTPase, ANK repeat and PH domain-containing protein 3 [K12491]
- VTA1 (103585321): vacuolar protein sorting-associated protein VTA1 homolog [K12199]
- GIT1 (103585406): ARF GTPase-activating protein GIT1 [K05737]
- USP8 (103585824): ubiquitin carboxyl-terminal hydrolase 8 [K11839; EC 3.4.19.12]
- FOLR2 (103585873): LOW QUALITY PROTEIN: folate receptor beta [K13649]
- FOLR1 (103585874): folate receptor alpha [K13649]
- RUFY2 (103585983): RUN and FYVE domain-containing protein 2 isoform X1 [K12482]
- VPS26B (103586017): vacuolar protein sorting-associated protein 26B [K18466]
- 103586292: partitioning defective 6 homolog alpha [K06093]
- PARD6A (103586311): partitioning defective 6 homolog alpha [K06093]
- IL2RG (103586318): cytokine receptor common subunit gamma [K05070]
- SNX12 (103586321): sorting nexin-12 isoform X1 [K17918]
- 103586434: LOW QUALITY PROTEIN: saoe class I histocompatibility antigen, A alpha chain-like [K06751]
- VPS4A (103586598): vacuolar protein sorting-associated protein 4A [K12196]
- ARPC5 (103586641): actin-related protein 2/3 complex subunit 5 [K05754]
- SPG21 (103586665): maspardin isoform X1 [K19367]
- KIF5B (103586730): kinesin-1 heavy chain [K10396; EC 5.6.1.3]
- ACAP2 (103586805): arf-GAP with coiled-coil, ANK repeat and PH domain-containing protein 2 isoform X1 [K12489]
- CHMP4B (103586852): charged multivesicular body protein 4b [K12194]
- WIPF1 (103587001): WAS/WASL-interacting protein family member 1 [K19475]
- DAB2 (103587103): disabled homolog 2 isoform X1 [K12475]
- PSD2 (103587189): PH and SEC7 domain-containing protein 2 isoform X1 [K12494]
- PARD3 (103587257): partitioning defective 3 homolog isoform X1 [K04237]
- TGFBR1 (103587310): TGF-beta receptor type-1 [K04674; EC 2.7.11.30]
- HGS (103587393): hepatocyte growth factor-regulated tyrosine kinase substrate [K12182]
- CHMP6 (103587404): charged multivesicular body protein 6 [K12195]
- SNF8 (103587445): vacuolar-sorting protein SNF8 [K12188]
- 103587552: LOW QUALITY PROTEIN: E3 ubiquitin-protein ligase CBL-like [K04707; EC 2.3.2.27]
- FGFR3 (103587648): fibroblast growth factor receptor 3 [K05094; EC 2.7.10.1]
- WASHC4 (103587656): WASH complex subunit 7 isoform X1 [K18465]
- HSPA8 (103587696): heat shock cognate 71 kDa protein [K03283]
- SMAP1 (103587712): stromal membrane-associated protein 1 [K12486]
- CYTH2 (103587736): cytohesin-2 isoform X1 [K18441]
- ARAP3 (103587910): arf-GAP with Rho-GAP domain, ANK repeat and PH domain-containing protein 3 [K12490]
- PML (103588070): protein PML isoform X1 [K10054; EC 2.3.2.-]
- GBF1 (103588099): golgi-specific brefeldin A-resistance guanine nucleotide exchange factor 1 isoform X1 [K18443]
- PSD (103588101): PH and SEC7 domain-containing protein 1 [K12494]
- CYTH4 (103588153): cytohesin-4 [K18441]
- 103588323: WASH complex subunit 2 [K18462]
- VPS36 (103588352): LOW QUALITY PROTEIN: vacuolar protein-sorting-associated protein 36 [K12190]
- ARRB2 (103588410): beta-arrestin-2 [K04439]
- PLD2 (103588418): phospholipase D2 [K01115; EC 3.1.4.4]
- NEDD4L (103588516): E3 ubiquitin-protein ligase NEDD4-like isoform X1 [K13305; EC 2.3.2.26]
- ARPC3 (103588681): actin-related protein 2/3 complex subunit 3 [K05756]
- VPS37A (103588743): vacuolar protein sorting-associated protein 37A isoform X1 [K12185]
- ARF3 (103588857): ADP-ribosylation factor 3 [K07938]
- ARPC2 (103588903): actin-related protein 2/3 complex subunit 2 [K05758]
- CXCR1 (103588922): C-X-C chemokine receptor type 1 [K04175]
- WASL (103588944): neural Wiskott-Aldrich syndrome protein [K23612]
- EPN3 (103588980): epsin-3 [K12471]
- PIP5KL1 (103589008): phosphatidylinositol 4-phosphate 5-kinase-like protein 1 [K13712; EC 2.7.1.68]
- GRK6 (103589023): G protein-coupled receptor kinase 6 isoform X1 [K08291; EC 2.7.11.16]
- 103589184: LOW QUALITY PROTEIN: AP-2 complex subunit alpha-1-like [K11824]
- ITCH (103589303): E3 ubiquitin-protein ligase Itchy homolog [K05632; EC 2.3.2.26]
- VPS28 (103589700): vacuolar protein sorting-associated protein 28 homolog isoform X1 [K12184]
- PDGFRA (103589787): platelet-derived growth factor receptor alpha [K04363; EC 2.7.10.1]
- VPS25 (103589847): vacuolar protein-sorting-associated protein 25 isoform X1 [K12189]
- MVB12B (103589900): multivesicular body subunit 12B [K12186]
- GRK2 (103589973): beta-adrenergic receptor kinase 1 [K00910; EC 2.7.11.15]
- LDLRAP1 (103590046): low density lipoprotein receptor adapter protein 1 [K12474]
- CHMP4A (103590157): LOW QUALITY PROTEIN: charged multivesicular body protein 4a [K12194]
- CHMP2B (103590181): charged multivesicular body protein 2b isoform X1 [K12192]
- SMAD3 (103590291): mothers against decapentaplegic homolog 3 isoform X1 [K23605]
- WWP1 (103590373): NEDD4-like E3 ubiquitin-protein ligase WWP1 [K05633; EC 2.3.2.26]
- EEA1 (103590599): early endosome antigen 1 [K12478]
- IQSEC1 (103590619): IQ motif and SEC7 domain-containing protein 1 isoform X1 [K12495]
- ASAP3 (103590623): LOW QUALITY PROTEIN: arf-GAP with SH3 domain, ANK repeat and PH domain-containing protein 3 [K12488]
- GRK1 (103590631): rhodopsin kinase [K00909; EC 2.7.11.14]
- 103590901: protrudin [K19368]
- RABEP1 (103591056): rab GTPase-binding effector protein 1 [K12480]
- LDLR (103591348): low-density lipoprotein receptor [K12473]
- ACAP1 (103591428): arf-GAP with coiled-coil, ANK repeat and PH domain-containing protein 1 [K12489]
- DNAJC6 (103591502): putative tyrosine-protein phosphatase auxilin isoform X1 [K09526]
- SNX6 (103591529): sorting nexin-6 [K17920]
- CXCR4 (103591817): C-X-C chemokine receptor type 4 [K04189]
- TGFBR2 (103591905): TGF-beta receptor type-2 isoform X1 [K04388; EC 2.7.11.30]
- STAM2 (103591938): signal transducing adapter molecule 2 isoform X1 [K04705]
- AGAP1 (103592031): arf-GAP with GTPase, ANK repeat and PH domain-containing protein 1 isoform X1 [K12491]
- ARFGAP2 (103592097): ADP-ribosylation factor GTPase-activating protein 2 [K12493]
- 103592137: IQ motif and SEC7 domain-containing protein [K12495]
- HSPA1A (103592355): heat shock 70 kDa protein 1A/1B isoform X1 [K03283]
- HSPA1L (103592356): heat shock 70 kDa protein 1-like [K03283]
- CHMP7 (103592518): charged multivesicular body protein 7 isoform X1 [K15053]
- 103592560: HLA class I histocompatibility antigen, alpha chain E-like [K06751]
- SRC (103592660): proto-oncogene tyrosine-protein kinase Src isoform X1 [K05704; EC 2.7.10.2]
- CBL (103592896): E3 ubiquitin-protein ligase CBL [K04707; EC 2.3.2.27]
- SH3KBP1 (103592898): SH3 domain-containing kinase-binding protein 1 isoform X1 [K12470]
- AP2S1 (103592988): AP-2 complex subunit sigma [K11827]
- FGFR4 (103593101): fibroblast growth factor receptor 4 isoform X1 [K05095; EC 2.7.10.1]
- EPS15 (103593196): epidermal growth factor receptor substrate 15 isoform X1 [K12472]
- PRKCI (103593201): protein kinase C iota type [K06069; EC 2.7.11.13]
- CAPZA1 (103593777): F-actin-capping protein subunit alpha-1 [K10364]
- SMURF2 (103593824): E3 ubiquitin-protein ligase SMURF2 [K04678; EC 2.3.2.26]
- AP2M1 (103593900): AP-2 complex subunit mu isoform X1 [K11826]
- RAB5B (103593992): ras-related protein Rab-5B [K07888]
- RNF41 (103594007): E3 ubiquitin-protein ligase NRDP1 [K11981; EC 2.3.2.27]
- 103594084: cytohesin [K18441]
- 103594085: cytohesin [K18441]
- ARFGEF2 (103594180): brefeldin A-inhibited guanine nucleotide-exchange protein 2 [K18442]
- KIF5A (103594204): kinesin heavy chain isoform 5A [K10396; EC 5.6.1.3]
- SNX4 (103594247): sorting nexin-4 [K17919]
- ARPC4 (103594278): actin-related protein 2/3 complex subunit 4 [K05755]
- ZFYVE9 (103594530): zinc finger FYVE domain-containing protein 9 isoform X1 [K04679]
- WASHC1 (103594559): WAS protein family homolog 1 [K18461]
- 103594572: actin-related protein 3B isoform X1 [K18584]
- CAPZA3 (103594583): F-actin-capping protein subunit alpha-3 [K10364]
- RAB11FIP2 (103594683): rab11 family-interacting protein 2 isoform X1 [K12484]
- IQSEC3 (103594697): IQ motif and SEC7 domain-containing protein 3 [K12495]
- GRK4 (103594721): G protein-coupled receptor kinase 4 [K08291; EC 2.7.11.16]
- CLTA (103594819): clathrin light chain A isoform X1 [K04644]
- ACAP3 (103594865): arf-GAP with coiled-coil, ANK repeat and PH domain-containing protein 3 isoform X1 [K12489]
- CHMP3 (103595152): charged multivesicular body protein 3 [K12193]
- IGF1R (103595208): insulin-like growth factor 1 receptor isoform X1 [K05087; EC 2.7.10.1]
- ARPC5L (103595276): actin-related protein 2/3 complex subunit 5-like protein [K05754]
- SMAD2 (103595293): mothers against decapentaplegic homolog 2 [K04500]
- EGFR (103595295): epidermal growth factor receptor [K04361; EC 2.7.10.1]
- RAB5C (103595346): ras-related protein Rab-5C [K07889]
- 103595493: sorting nexin-1/2 [K17917]
- CHMP2A (103595542): charged multivesicular body protein 2a [K12191]
- DNM1 (103595702): dynamin-1 isoform X1 [K01528; EC 3.6.5.5]
- RAB11FIP3 (103595718): rab11 family-interacting protein 3 isoform X1 [K12485]
- PSD4 (103595760): PH and SEC7 domain-containing protein 4 [K12494]
- SH3GLB2 (103595925): endophilin-B2 isoform X1 [K21269]
- STAMBP (103596290): STAM-binding protein isoform X1 [K11866; EC 3.4.19.12]
- 103596296: charged multivesicular body protein 1b-2-like isoform X1 [K12197]
- EHD1 (103596357): EH domain-containing protein 1 [K12483]
- ARFGAP3 (103596382): ADP-ribosylation factor GTPase-activating protein 3 [K12493]
- VPS35 (103596626): vacuolar protein sorting-associated protein 35 [K18468]
- VPS37D (103596647): vacuolar protein sorting-associated protein 37D isoform X1 [K12185]
- PIP5K1B (103596896): phosphatidylinositol 4-phosphate 5-kinase type-1 beta isoform X1 [K00889; EC 2.7.1.68]
- CHMP4C (103596939): charged multivesicular body protein 4c [K24782]
- CAV1 (103597170): caveolin-1 isoform X1 [K06278]
- CAPZA2 (103597197): F-actin-capping protein subunit alpha-2 [K10364]
- 103597206: vacuolar protein sorting-associated protein IST1 [K19476]
- 103597214: vacuolar protein sorting-associated protein IST1 [K19476]
- CAV2 (103597231): caveolin-2 [K12958]
- CLTB (103597419): clathrin light chain B isoform X1 [K04645]
- WASHC5 (103597424): WASH complex subunit strumpellin [K18464]
- RUFY1 (103597474): RUN and FYVE domain-containing protein 1 isoform X1 [K12482]
- RAB10 (103597550): ras-related protein Rab-10 [K07903]
- ARAP2 (103597581): arf-GAP with Rho-GAP domain, ANK repeat and PH domain-containing protein 2 [K18440]
- ACTR3 (103597840): actin-related protein 3 [K18584]
- SNX3 (103597892): sorting nexin-3 [K17918]
- CBLB (103597898): E3 ubiquitin-protein ligase CBL-B [K22517; EC 2.3.2.27]
- 103598104: WAS/WASL-interacting protein [K19475]
- CCR5 (103598166): C-C chemokine receptor type 5 [K04180]
- EPN2 (103598192): epsin-2 [K12471]
- EPN1 (103598231): epsin-1 isoform X1 [K12471]
- SH3GLB1 (103598346): endophilin-B1 [K11248]
- ARRB1 (103598410): beta-arrestin-1 [K04439]
- ARF5 (103598736): ADP-ribosylation factor 5 [K07940]
- RAB31 (103598789): ras-related protein Rab-31 [K07891]
- PIP5K1C (103598843): phosphatidylinositol 4-phosphate 5-kinase type-1 gamma [K00889; EC 2.7.1.68]
- EPS15L1 (103598944): epidermal growth factor receptor substrate 15-like 1 [K12472]
- 103598977: cell division control protein 42 homolog isoform X1 [K04393]
- RAB11FIP5 (103599162): rab11 family-interacting protein 5 [K12484]
- SNX32 (103599223): LOW QUALITY PROTEIN: sorting nexin-32 [K17920]
- SMURF1 (103599236): E3 ubiquitin-protein ligase SMURF1 [K04678; EC 2.3.2.26]
- KIF5C (103599398): kinesin heavy chain isoform 5C [K10396; EC 5.6.1.3]
- GRK3 (103599704): beta-adrenergic receptor kinase 2 [K00910; EC 2.7.11.15]
- RAB5A (103599706): ras-related protein Rab-5A [K07887]
- RAB11B (103599772): ras-related protein Rab-11B [K07905]
- RAB22A (103599777): ras-related protein Rab-22A [K07891]
- RAB35 (103599800): ras-related protein Rab-35 [K07876]
- NEDD4 (103599968): E3 ubiquitin-protein ligase NEDD4 isoform X1 [K10591; EC 2.3.2.26]
- PIP5K1A (103600026): phosphatidylinositol 4-phosphate 5-kinase type-1 alpha [K00889; EC 2.7.1.68]
- SH3GL1 (103600179): endophilin-A2 [K11247]
- STAM (103600193): signal transducing adapter molecule 1 [K04705]
- PSD3 (103600225): PH and SEC7 domain-containing protein 3 [K12494]
- 103600285: AP-2 complex subunit sigma-1 [K11827]
- VPS45 (103600532): vacuolar protein sorting-associated protein 45 [K12479]
- PDCD6IP (103600830): programmed cell death 6-interacting protein isoform X1 [K12200]
- RAB4A (103600856): ras-related protein Rab-4A [K07879]
- TRAF6 (103601167): TNF receptor-associated factor 6 [K03175; EC 2.3.2.27]
- FGFR2 (103601242): fibroblast growth factor receptor 2 isoform X1 [K05093; EC 2.7.10.1]
- GIT2 (103601254): ARF GTPase-activating protein GIT2 isoform X1 [K12487]
- SMAP2 (103601326): stromal membrane-associated protein 2 [K12486]
- MDM2 (103601365): E3 ubiquitin-protein ligase Mdm2 isoform X1 [K06643; EC 2.3.2.27]
- RAB11A (103601527): ras-related protein Rab-11A isoform X1 [K07904]
- CBLC (103601567): E3 ubiquitin-protein ligase CBL-C [K22518; EC 2.3.2.27]
- 103601750: protrudin [K19368]
- ACTR2 (103601754): actin-related protein 2 isoform X1 [K17260]
- ARPC1A (103602067): actin-related protein 2/3 complex subunit 1A [K05757]
- ARPC1B (103602068): actin-related protein 2/3 complex subunit 1B isoform X1 [K05757]
- GRK7 (103602307): G protein-coupled receptor kinase 7 [K00909; EC 2.7.11.14]
- IGF2R (103602345): cation-independent mannose-6-phosphate receptor [K06564]
- 103602353: patr class I histocompatibility antigen, A-126 alpha chain-like [K06751]
- SPART (103602372): spartin [K19366]
- EHD4 (103602992): EH domain-containing protein 4 isoform X1 [K12477]
- ASAP1 (103603031): arf-GAP with SH3 domain, ANK repeat and PH domain-containing protein 1 [K12488]
- RAB8A (103603072): ras-related protein Rab-8A [K07901]
- CYTH1 (103603110): cytohesin-1 isoform X1 [K18441]
- CHMP1B (103603514): charged multivesicular body protein 1b [K12197]
- TFRC (103603665): transferrin receptor protein 1 [K06503]
- 103603833: brefeldin A-inhibited guanine nucleotide-exchange protein [K18442]
- SNX5 (103603953): sorting nexin-5 [K17920]
- WASHC3 (103604199): WASH complex subunit CCDC53 [K18463]
- GRK5 (103604532): G protein-coupled receptor kinase 5 [K08291; EC 2.7.11.16]
- RAB11FIP4 (103604542): rab11 family-interacting protein 4 [K12485]
- ASAP2 (103604738): arf-GAP with SH3 domain, ANK repeat and PH domain-containing protein 2 [K12488]
- AP2A2 (103604746): AP-2 complex subunit alpha-2 [K11824]
- 103604776: epidermal growth factor receptor-like [K04361; EC 2.7.10.1]
- VPS26A (103604949): vacuolar protein sorting-associated protein 26A [K18466]
- CAPZB (103604996): F-actin-capping protein subunit beta isoform X1 [K10365]
- 103605359: endophilin-A [K11247]
- ZFYVE16 (103605398): zinc finger FYVE domain-containing protein 16 isoform X1 [K04679]
- SH3GL2 (103605504): endophilin-A1 [K11247]
- ARF1 (103605768): ADP-ribosylation factor 1 [K07937]
- TSG101 (103606047): tumor susceptibility gene 101 protein isoform X1 [K12183]
- 103606064: patr class I histocompatibility antigen, A-2 alpha chain [K06751]
- CLTC (103606129): clathrin heavy chain 1 [K04646]
- AP2A1 (103606295): AP-2 complex subunit alpha-1 isoform X1 [K11824]
- CHMP5 (103606389): charged multivesicular body protein 5 [K12198]
- IL2RB (103606392): interleukin-2 receptor subunit beta [K05069]
- VPS4B (103606707): vacuolar protein sorting-associated protein 4B [K12196]
- 103606977: clathrin heavy chain 2-like [K04646]
- SNX2 (103607299): sorting nexin-2 [K17917]
- EHD3 (103607364): EH domain-containing protein 3 [K12476]
- 103607704: Rab11 family-interacting protein 1/2/5 [K12484]
- ARF4 (103607844): ADP-ribosylation factor 4 [K07939]
- 103607987: interleukin 2 receptor alpha [K05068]
- ARF6 (103608661): ADP-ribosylation factor 6 [K07941]
- 103608699: amphiphysin [K12562]
- 103609077: vacuolar protein sorting-associated protein 37C-like [K12185]
- 103609081: vacuolar protein sorting-associated protein 37C-like [K12185]
- AGAP2 (103609179): arf-GAP with GTPase, ANK repeat and PH domain-containing protein 2 [K17848]
- 103609219: LOW QUALITY PROTEIN: HLA class I histocompatibility antigen, A-11 alpha chain-like [K06751]
- 103609225: phospholipase D1 [K01115; EC 3.1.4.4]
- MVB12A (103609841): multivesicular body subunit 12A isoform X1 [K12186]
- 103610061: protein kinase C zeta type [K18952; EC 2.7.11.13]
- 103610244: LOW QUALITY PROTEIN: saoe class I histocompatibility antigen, A alpha chain-like [K06751]
- PARD6G (103610248): partitioning defective 6 homolog gamma [K06093]
- CXCR2 (103610477): C-X-C chemokine receptor type 2 [K05050]
- 103610478: C-X-C chemokine receptor type 1-like [K04175]
- HRAS (103610513): GTPase HRas isoform X1 [K02833]
- 103610742: C-X-C chemokine receptor type 2-like [K05050]
- 103610772: patr class I histocompatibility antigen, A-126 alpha chain-like [K06751]
- CAV3 (103610798): caveolin-3 [K12959]
- EHD2 (103610823): EH domain-containing protein 2 [K12469]
- VPS37B (103610912): vacuolar protein sorting-associated protein 37B [K12185]

Compounds on the reference map, across all species
GDP; GTP; 1-Phosphatidyl-1D-myo-inositol 3-phosphate; 1-Phosphatidyl-D-myo-inositol 4,5-bisphosphate; Phosphatidylinositol-3,4,5-trisphosphate; 1-Phosphatidyl-1D-myo-inositol 3,5-bisphosphate

Related pathways
- Cytokine-cytokine receptor interaction; Phosphatidylinositol signaling system; SNARE interactions in vesicular transport; Lysosome; TGF-beta signaling pathway
